Organism: Asparagus officinalis
Source: MapMan bin assignment (PLAZA 5.0)

VRN/FIS/EMF core subcomplexes (4):
evm.TU.AsparagusV1_08.294.V1.1, evm.TU.AsparagusV1_08.1457.V1.1, evm.TU.AsparagusV1_07.1673.V1.1, evm.TU.AsparagusV1_08.2610.V1.1

Associated protein factors (16):
evm.TU.AsparagusV1_01.3065.V1.1, evm.TU.AsparagusV1_01.311.V1.1, evm.TU.AsparagusV1_01.58.V1.1, evm.TU.AsparagusV1_03.1097.V1.1, evm.TU.AsparagusV1_03.2908.V1.1, evm.TU.AsparagusV1_03.515.V1.1, evm.TU.AsparagusV1_04.927.V1.1, evm.TU.AsparagusV1_05.2463.V1.1, evm.TU.AsparagusV1_06.1069.V1.1, evm.TU.AsparagusV1_06.1911.V1.1, evm.TU.AsparagusV1_07.2859.V1.1, evm.TU.AsparagusV1_07.3455.V1.1, evm.TU.AsparagusV1_07.3833.V1.1, evm.TU.AsparagusV1_08.1185.V1.1, evm.TU.AsparagusV1_08.3415.V1.1, evm.TU.AsparagusV1_Unassigned.525.V1.1

MapMan bin: Chromatin organisation > post-translational histone modification > histone lysine methylation > class-I histone methyltransferase activities > PRC2 histone methylation complex
Identifier: 12.3.3.2.1
Parent bin: Chromatin organisation > post-translational histone modification > histone lysine methylation > class-I histone methyltransferase activities
Child terms with annotated genes: Chromatin organisation > post-translational histone modification > histone lysine methylation > class-I histone methyltransferase activities > PRC2 histone methylation complex > VRN/FIS/EMF core subcomplexes (4); Chromatin organisation > post-translational histone modification > histone lysine methylation > class-I histone methyltransferase activities > PRC2 histone methylation complex > associated protein factors (16)
